Organism: Beta vulgaris subsp. vulgaris
Source: MapMan bin assignment (MapMan store resource 534)

Genes assigned to this bin (1):
- bv5_122720_tjtc

MapMan bin: Protein modification > lipidation > Cys-linked S-acylation > group-C protein S-acyltransferase activities > protein S-acyltransferase (PAT18)
Identifier: 18.3.3.3.1
Parent bin: Protein modification > lipidation > Cys-linked S-acylation > group-C protein S-acyltransferase activities
